NOTCH1
Organism: Homo sapiens

Predicted complexes listed under this subunit:
1. NOTCH1, NOTCH2, ANKRD44 [hu.MAP]
2. NOTCH1, RBPJ, NSMF, MAML1 [hu.MAP3]
3. NOTCH1, RBPJ, ZNF589, MAML1 [hu.MAP]
4. NOTCH1, ANKRD44, PLK2, NOTCH3 [hu.MAP]
5. NOTCH1, MEF2C, MAML3 [CFinder, Compleat]
6. NOTCH1, RBPJ, ZNF268, ZNF589, MAML1 [hu.MAP2]
7. DLL1, MFNG, NOTCH1, JAG1, POFUT1 [CFinder, Compleat]
8. NOTCH1, RBPJ, ZNF268, FBXO42, ZNF589, MAML1 [hu.MAP]
9. NOTCH1, RAB28, RBPJ, ZNF268, FBXO42, ZNF589, MAML1 [hu.MAP2]
10. DLL1, ADAM10, ARRB2, NOTCH1, DTX1, JAG2 [Compleat, NetworkBlast]
11. CCN6, HGF, NOTCH1, NOTCH2, RBPJ, MAML1, WNT10A, NOTCH3 [hu.MAP3]
12. NOTCH1, RAB28, RBPJ, ZNF268, FBXO42, ZNF589, MAML1, DCAF16 [hu.MAP2]
13. DLL1, ADAM10, ZBTB11, NOTCH1, PSEN1, EEF1AKMT2 [Compleat, NetworkBlast]
14. DLL1, ADAM10, SPRY2, NOTCH1, PSEN1, MIB2, JAG2 [Compleat, NetworkBlast]
15. DLL1, ADAM10, SPRY2, NOTCH1, PSEN1, JAG1, POFUT1 [Compleat, NetworkBlast]
16. DLL1, ADAM10, SPRY2, NEURL1, NOTCH1, JAG1, POFUT1 [Compleat, NetworkBlast]
17. DLL1, ADAM10, NEURL1, NOTCH1, PSEN1, JAG1, POFUT1 [Compleat, NetworkBlast]
18. DLL1, ADAM10, NOTCH1, PSEN1, JAG1, METTL2B, POFUT1 [Compleat, NetworkBlast]
19. CCN6, WNT2, IGFBP4, NOTCH1, NOTCH2, RBPJ, ZNF783, MAML1, CRISPLD1 [hu.MAP3]
20. CCN6, WNT2, IGFBP4, NOTCH1, NOTCH2, RBPJ, ZNF783, MAML1, PASK, WNT10A, NOTCH3 [hu.MAP3]